Acetoin degradation in Xylanimonas ulmi

Class: Ketone degradation. Proteins placed by automatic annotation (unreviewed entries).

Other members. Genes: EV386_3392 (A0A4Q7M5V1)
